Translation factors in Nonlabens dokdonensis DSW-6

Genome GCF_000332115.1 (Bacteroidota); 12 of 21 orthologous groups present.

- SUI1, Translation initiation factor 1 (eIF-1/SUI1) (COG0023): DDD_RS15850 (WP_015363971.1, 107 aa)
- TufA, Translation elongation factor EF-Tu, a GTPase (COG0050): DDD_RS09875 (WP_015362696.1, 395 aa)
- Pth, Peptidyl-tRNA hydrolase (COG0193; EC 3.1.1.29): DDD_RS04715 (WP_041566934.1, 212 aa)
  an N-acyl-L-alpha-aminoacyl-tRNA + H2O = an N-acyl-L-amino acid + a tRNA + H(+)
- PrfA, Protein chain release factor RF1 (COG0216): DDD_RS13105 (WP_015363387.1, 358 aa)
- Efp, Translation elongation factor P (EF-P)/translation initiation factor 5A (eIF-5A) (COG0231): DDD_RS13650 (WP_015363504.1, 188 aa)
- Tsf, Translation elongation factor EF-Ts (COG0264): DDD_RS04950 (WP_015361673.1, 320 aa)
- InfC, Translation initiation factor IF-3 (COG0290): DDD_RS01075 (WP_262491819.1, 170 aa)
- InfA, Translation initiation factor IF-1 (COG0361): DDD_RS02455 (WP_015361146.1, 71 aa)
- FusA, Translation elongation factor EF-G, a GTPase (COG0480): DDD_RS02570 (WP_015361170.1, 712 aa)
- InfB, Translation initiation factor IF-2, a GTPase (COG0532): DDD_RS08315 (WP_015362375.1, 953 aa)
- PrfB, Protein chain release factor PrfB (COG1186): DDD_RS07210 (WP_015362146.1, 132 aa), DDD_RS14210 (WP_015363625.1, 368 aa)
- PrfC, Peptide chain release factor RF-3 (COG4108): DDD_RS09945 (WP_015362708.1, 535 aa)
Not found in this genome: SUI2 (COG1093), GCD2 (COG1184), eRF1 (COG1503), GCD7 (COG1601), TIF6 (COG1976), EFB1 (COG2092), SelB (COG3276), TEF1 (COG5256), GCD11 (COG5257)
